EMBL GEMs Clostridium acidisoli DSM 12555: Anaplerotic Reactions
Organism: Clostridium acidisoli DSM 12555
3 reactions and 4 genes.
The model file names no subsystems; reactions are grouped by the subsystem or pathway that their identifiers have in BiGG, VMH, KEGG or MetaCyc, so a group may be only a fragment of its pathway.

reaction | equation | compartment | EC | gene rule | PMID
Malic enzyme (NAD) | L-Malate + NAD+ -> CO2 + NADH + Pyruvate | cytosol | 1.1.1.39 | WP_084113735.1 | -
Inorganic diphosphatase | H2O + Diphosphate -> H+ + 2 Phosphate | cytosol | 3.6.1.1 | WP_084113611.1 or WP_084116390.1 or WP_084116512.1 | -
Inorganic triphosphatase | H2O + Inorganic triphosphate -> H+ + Phosphate + Diphosphate | cytosol | 3.6.1.25 | WP_084116390.1 or WP_084116512.1 | -

Genes: WP_084113735.1, WP_084113611.1, WP_084116390.1, WP_084116512.1